Regulon: LOC106313652 targets
Species: Brassica oleracea
Database: PlantRegMap
Product: protein CUP-SHAPED COTYLEDON 2-like
Method: promoter motif matches that lie in conserved elements or pass the FunTFBS conservation filter

Targets with a functional binding site (FunTFBS) (65):
LOC106292674, LOC106293318, LOC106293590, LOC106293779, LOC106294986, LOC106296012, LOC106298123, LOC106298595, LOC106298984, LOC106299149, LOC106299375, LOC106299441, LOC106299572, LOC106299955, LOC106302020, LOC106302108, LOC106303892, LOC106304341, LOC106304365, LOC106304679, LOC106305040, LOC106305352, LOC106308864, LOC106309418, LOC106311192,
LOC106311758, LOC106312858, LOC106314535, LOC106315015, LOC106315437, LOC106316063, LOC106316218, LOC106317823, LOC106317839, LOC106317873, LOC106317874, LOC106318430, LOC106318823, LOC106318853, LOC106319974, LOC106320369, LOC106323810, LOC106324390, LOC106325514, LOC106325806, LOC106327353, LOC106327382, LOC106327755, LOC106328345, LOC106330251,
LOC106330617, LOC106331588, LOC106332184, LOC106332891, LOC106333557, LOC106333655, LOC106334834, LOC106334964, LOC106339822, LOC106339967, LOC106340387, LOC106340390, LOC106340606, LOC106341082, LOC106343420

Targets with a motif in a conserved element (358):
LOC106319511, LOC106300615, LOC106325690, LOC106301778, LOC106308302, LOC106292445, LOC106317587, LOC106337735, LOC106305599, LOC106293459, LOC106328538, LOC106293291, LOC106308317, LOC106329123, LOC106344547, LOC106333351, LOC106330249, LOC106305677, LOC106336016, LOC106319879, LOC106334532, LOC106296690, LOC106307501, LOC106314572, LOC106323694,
LOC106317832, LOC106293948, LOC106327221, LOC106326499, LOC106325586, LOC106326569, LOC106341910, orf159, LOC106295869, LOC106310689, LOC106307627, LOC106295404, LOC106309777, LOC106323070, LOC106299122, LOC106307622, LOC106309452, LOC106329221, LOC106333710, LOC106297114, LOC106316304, LOC106336938, LOC106318934, LOC106295679, LOC106317597,
LOC106314109, LOC106332282, LOC106293325, LOC106327760, LOC106300795, LOC106311225, LOC106324485, LOC106300724, LOC106307542, LOC106303302, LOC106297834, LOC106336458, LOC106294250, LOC106331556, LOC106338009, LOC106326766, LOC106315086, LOC106325205, LOC106297726, LOC106325595, LOC106328581, LOC106335297, LOC106293015, LOC106337097, trnH,
LOC106320982, LOC106299870, LOC106321165, LOC106341148, LOC106316690, LOC106298679, LOC106318999, LOC106313957, LOC106330189, LOC106311434, LOC106344082, LOC106295543, LOC106323078, LOC106318684, LOC106332833, LOC106319147, LOC106337006, LOC106327844, LOC106310750, LOC106326424, LOC106332696, LOC106315009, LOC106303671, LOC106332267, LOC106338465,
LOC106300356, LOC106331964, LOC106309156, LOC106344355, LOC106317205, LOC106309526, LOC106294837, LOC106304905, LOC106313383, LOC106312443, LOC106344753, LOC106340292, LOC106336759, LOC106316242, LOC106316070, LOC106306480, LOC106325309, LOC106307980, TRNAC-GCA, TRNAV-AAC, LOC106332928, LOC106329051, LOC106297426, LOC106307203, LOC106343987,
LOC106339073, LOC106308669, LOC106293283, LOC106340636, LOC106343416, LOC106326347, LOC106312659, LOC106299943, LOC106311212, LOC106331110, LOC106337419, LOC106317356, LOC106312022, LOC106295489, LOC106324656, LOC106325034, LOC106296159, LOC106307329, LOC106335869, LOC106317080, LOC106341168, LOC106336153, LOC106303744, LOC106341840, LOC106316491,
LOC106313670, LOC106298890, LOC106316075, LOC106293600, LOC106303307, LOC106319834, LOC106314630, LOC106313600, LOC106306312, LOC106311089, LOC106315423, LOC106304538, LOC106305244, LOC106303301, LOC106315444, LOC106299883, LOC106332710, LOC106332181, LOC106317202, LOC106315413, LOC106320332, LOC106342924, LOC106293808, LOC106335304, LOC106319690,
LOC106343191, LOC106314292, LOC106340581, TRNAT-CGU, LOC106307300, LOC106327781, LOC106334421, LOC106296597, LOC106306582, LOC106340891, LOC106322924, LOC106336131, LOC106326965, LOC106313307, LOC106293217, LOC106313771, LOC106299161, LOC106325431, LOC106313927, LOC106311456, LOC106309401, LOC106298286, LOC106311396, LOC106304704, LOC106298588,
LOC106338945, LOC106335455, LOC106296136, LOC106302316, LOC106304015, LOC106344372, LOC106317189, LOC106315503, orf123, LOC106307196, LOC106310856, LOC106337103, LOC106340338, LOC106313124, LOC106307888, LOC106334894, LOC106320099, LOC106294821, LOC106303813, LOC106329776, LOC106311687, LOC106315673, LOC106309722, LOC106297716, LOC106318267,
LOC106341040, LOC106340595, LOC106332642, LOC106314791, LOC106292243, LOC106312769, LOC106313344, LOC106292707, LOC106343618, LOC106300670, LOC106343605, LOC106295935, LOC106295851, LOC106323746, LOC106339337, LOC106332121, LOC106342520, LOC106343120, LOC106335886, LOC106337273, TRNAR-UCU, LOC106302537, LOC106341471, LOC106323255, LOC106296000,
LOC106300023, LOC106298579, LOC106334567, LOC106316433, LOC106322958, LOC106314961, LOC106299312, LOC106319085, LOC106303507, LOC106311498, LOC106341020, LOC106316334, LOC106305224, LOC106317445, LOC106328517, LOC106304019, LOC106302017, LOC106334877, LOC106317342, LOC106296137, LOC106327295, LOC106293631, LOC106292336, LOC106312026, LOC106298151,
LOC106335353, LOC106314715, LOC106307439, LOC106344062, LOC106301254, TRNAW-CCA, LOC106322445, LOC106319282, LOC106312776, LOC106309824, LOC106310658, LOC106338946, LOC106341669, LOC106333428, LOC106337334, LOC106311631, LOC106310010, LOC106308124, LOC106327881, LOC106311331, LOC106322832, LOC106301969, LOC106296684, LOC106306112, LOC106327163,
LOC106340081, LOC106322482, LOC106306923, LOC106317035, LOC106294963, LOC106337916, LOC106300326, LOC106330198, LOC106311518, LOC106337263, LOC106306954, TRNAA-CGC, LOC106303919, LOC106334289, LOC106300625, LOC106292554, LOC106305725, LOC106338955, LOC106327294, LOC106326043, LOC106342402, LOC106343819, LOC106333747, LOC106338571, LOC106297853,
LOC106299162, LOC106329403, LOC106308024, LOC106317750, LOC106297485, LOC106331036, LOC106332966, LOC106336495, LOC106301290, LOC106314274, LOC106331697, LOC106333202, orf100b, LOC106340647, LOC106312580, LOC106333953, LOC106309859, LOC106337189, LOC106339084, LOC106310782, TRNAK-CUU, LOC106311314, LOC106299839, LOC106331504, LOC106315920,
LOC106331349, LOC106343682, LOC106324721, LOC106305306, LOC106337144, LOC106292803, LOC106298804, LOC106337882
